One subsystem of Psolitum (Penicillium-GEMs), a genome-scale metabolic model of Penicillium solitum: 13 reactions and 16 genes.
The model file names no subsystems; reactions are grouped by the subsystem or pathway that their identifiers have in BiGG, VMH, KEGG or MetaCyc, so a group may be only a fragment of its pathway.

1. no name ENZRXN-12276
   2-oxoglutarate + L-isoleucine <=> (S)-3-methyl-2-oxopentanoate + L-glutamate  (CCO-CYTOSOL)
   Genes: PENSP10T00000000461 or PENSP10T00000006890 or PENSP10T00000009845

2. no name LEUAMINOTRANS-ENZRXN
   L-leucine + 2-oxoglutarate <=> 4-methyl-2-oxopentanoate + L-glutamate  (CCO-CYTOSOL)
   Genes: PENSP10T00000000461 or PENSP10T00000006890 or PENSP10T00000007586 or PENSP10T00000011736

3. no name ENZRXN-22418
   H2O + 2-iminobutanoate + H+ => 2-oxobutanoate + ammonium  (CCO-CYTOSOL)
   Genes: PENSP10T00000008821

4. 2-aceto-2-hydroxy-butyrate synthase
   H+ + 2-oxobutanoate + pyruvate => (S)-2-aceto-2-hydroxybutanoate + CO2  (CCO-CYTOSOL)
   Genes: (PENSP10T00000007807) and (PENSP10T00000004478)

5. no name ACETOOHBUTREDUCTOISOM-ENZRXN
   H+ + (S)-2-aceto-2-hydroxybutanoate + NADPH => NADP+ + (R)-2,3-dihydroxy-3-methylpentanoate  (CCO-CYTOSOL)
   Genes: PENSP10T00000002259 or PENSP10T00000004462

6. 2,3-Dihydroxy-3-methylvalerate dehydratase
   (R)-2,3-dihydroxy-3-methylpentanoate => H2O + (S)-3-methyl-2-oxopentanoate  (CCO-CYTOSOL)

7. no name ENZRXN-17263
   H+ + 2 pyruvate => CO2 + (S)-2-acetolactate  (CCO-CYTOSOL)
   Genes: (PENSP10T00000007807) and (PENSP10T00000004478)

8. (R)-2,3-dihydroxy-3-methylbutanoate:NADP+ oxidoreductase (isomerizing)
   NADPH + (S)-2-acetolactate + H+ => (2R)-2,3-dihydroxy-3-methylbutanoate + NADP+  (CCO-CYTOSOL)
   Genes: PENSP10T00000002259

9. no name ENZRXN-23036
   (2R)-2,3-dihydroxy-3-methylbutanoate => H2O + 3-methyl-2-oxobutanoate  (CCO-CYTOSOL)
   Genes: PENSP10T00000001443 or PENSP10T00000009569 or PENSP10T00000009649

10. no name ENZRXN0-6250
   3-methyl-2-oxobutanoate + H2O + acetyl-CoA => H+ + coenzyme A + (2S)-2-isopropylmalate  (CCO-CYTOSOL)
   Genes: PENSP10T00000002978

11. 3-isopropylmalate dehydratase
   (2S)-2-isopropylmalate <=> 2-isopropylmaleate + H2O  (CCO-CYTOSOL)
   Genes: PENSP10T00000003160

12. 3-isopropylmalate dehydratase
   (2R,3S)-3-isopropylmalate <=> H2O + 2-isopropylmaleate  (CCO-CYTOSOL)
   Genes: PENSP10T00000003160

13. threo-Ds-3-isopropylmalate dehydrogenase
   NAD+ + (2R,3S)-3-isopropylmalate => (2S)-2-isopropyl-3-oxosuccinate + H+ + NADH  (CCO-CYTOSOL)
   Genes: PENSP10T00000011094

Subsystem: superpathway of branched chain amino acid biosynthesis